Selenocysteinyl-tRNA(Sec) biosynthesis in Oryzias javanicus

Class: Aminoacyl-tRNA biosynthesis. Proteins placed by automatic annotation (unreviewed entries).

Sub-pathway: selenocysteinyl-tRNA(Sec) from L-seryl-tRNA(Sec) (archaeal/eukaryal route)
Step 2 of 2: O-phospho-L-seryl-tRNA(Sec):L-selenocysteinyl-tRNA synthase (EC 2.9.1.2). Genes: OJAV_G00182890 (A0A437CE98)
  O-phospho-L-seryl-tRNA(Sec) + selenophosphate + H2O = L-selenocysteinyl-tRNA(Sec) + 2 phosphate [RHEA:25041]
